L-histidine biosynthesis in Allobosea thiooxidans

Class: Amino-acid biosynthesis. Proteins placed by automatic annotation (unreviewed entries).

Sub-pathway: L-histidine from 5-phospho-alpha-D-ribose 1-diphosphate
Step 1 of 9: ATP phosphoribosyltransferase (EC 2.4.2.17). Genes: ARD30_10800 (A0A0Q3PMR5)
  1-(5-phospho-beta-D-ribosyl)-ATP + diphosphate = 5-phospho-alpha-D-ribose 1-diphosphate + ATP [RHEA:18473]
Step 2 of 9: phosphoribosyl-ATP diphosphatase (EC 3.6.1.31). Genes: hisE (ARD30_17405, A0A0Q3M1I8), hisE (ARD30_08850, A0A0Q3T2P4)
  1-(5-phospho-beta-D-ribosyl)-ATP + H2O = 1-(5-phospho-beta-D-ribosyl)-5'-AMP + diphosphate + H(+) [RHEA:22828]
Step 3 of 9: phosphoribosyl-AMP cyclohydrolase (EC 3.5.4.19); phosphoribosyl-ATP diphosphatase (EC 3.6.1.31). Genes: hisI (ARD30_12335, A0A0Q3SZB2)
  1-(5-phospho-beta-D-ribosyl)-5'-AMP + H2O = 1-(5-phospho-beta-D-ribosyl)-5-[(5-phospho-beta-D-ribosylamino)methylideneamino]imidazole-4-carboxamide [RHEA:20049]
  1-(5-phospho-beta-D-ribosyl)-ATP + H2O = 1-(5-phospho-beta-D-ribosyl)-5'-AMP + diphosphate + H(+) [RHEA:22828]
Step 4 of 9: 1-(5-phosphoribosyl)-5-[(5-phosphoribosylamino)methylideneamino]imidazole-4-carboxamide isomerase (EC 5.3.1.16). Genes: hisA (ARD30_17420, A0A0Q3KIV3)
  1-(5-phospho-beta-D-ribosyl)-5-[(5-phospho-beta-D-ribosylamino)methylideneamino]imidazole-4-carboxamide = 5-[(5-phospho-1-deoxy-D-ribulos-1-ylimino)methylamino]-1-(5-phospho-beta-D-ribosyl)imidazole-4-carboxamide [RHEA:15469]
Step 5 of 9: imidazole glycerol-phosphate synthase (EC 4.3.2.10). Genes: hisF (ARD30_17410, A0A0Q3I3X6)
  5-[(5-phospho-1-deoxy-D-ribulos-1-ylimino)methylamino]-1-(5-phospho-beta-D-ribosyl)imidazole-4-carboxamide + L-glutamine = D-erythro-1-(imidazol-4-yl)glycerol 3-phosphate + 5-amino-1-(5-phospho-beta-D-ribosyl)imidazole-4-carboxamide + L-glutamate + H(+) [RHEA:24793]
Step 5 of 9: imidazole glycerol-phosphate synthase (EC 4.3.2.10); glutaminase (EC 3.5.1.2). Genes: hisH (ARD30_17425, A0A0Q3KZ12)
  5-[(5-phospho-1-deoxy-D-ribulos-1-ylimino)methylamino]-1-(5-phospho-beta-D-ribosyl)imidazole-4-carboxamide + L-glutamine = D-erythro-1-(imidazol-4-yl)glycerol 3-phosphate + 5-amino-1-(5-phospho-beta-D-ribosyl)imidazole-4-carboxamide + L-glutamate + H(+) [RHEA:24793]
  L-glutamine + H2O = L-glutamate + NH4(+) [RHEA:15889]
Step 6 of 9: imidazoleglycerol-phosphate dehydratase (EC 4.2.1.19). Genes: hisB (ARD30_17435, A0A0Q3PIF5)
  D-erythro-1-(imidazol-4-yl)glycerol 3-phosphate = 3-(imidazol-4-yl)-2-oxopropyl phosphate + H2O [RHEA:11040]
Step 7 of 9: histidinol-phosphate transaminase (EC 2.6.1.9). Genes: hisC (ARD30_15840, A0A0Q3I5C0)
  L-histidinol phosphate + 2-oxoglutarate = 3-(imidazol-4-yl)-2-oxopropyl phosphate + L-glutamate [RHEA:23744]
Step 8 of 9: histidinol-phosphatase (EC 3.1.3.15). Genes: ARD30_13585 (A0A0Q3KLG5)
  L-histidinol phosphate + H2O = L-histidinol + phosphate [RHEA:14465]
Step 9 of 9: histidinol dehydrogenase (EC 1.1.1.23). Genes: hisD (ARD30_16180, A0A0Q3SXK4)
  L-histidinol + 2 NAD(+) + H2O = L-histidine + 2 NADH + 3 H(+) [RHEA:20641]
